# Aminobenzoate degradation - Mesorhizobium japonicum MAFF 303099
KEGG pathway mlo00627
Organism: Mesorhizobium japonicum MAFF 303099 (Prokaryotes > Bacteria > Alphaproteobacteria > Mesorhizobium)
Genes are placed on KEGG's reference pathway by orthology. The organism may not use every step.
Class: Metabolism > Xenobiotics biodegradation and metabolism

Reactions:
  Anthranilate => Anthraniloyl-CoA. ATP + Anthranilate + CoA <=> AMP + Diphosphate + Anthraniloyl-CoA (R00982, EC 6.2.1.32). Catalysed by 2-aminobenzoate-CoA ligase: mlr0619.
  Anthraniloyl-CoA => 2-Amino-5-oxocyclohex-1-enecarbonyl-CoA. Anthraniloyl-CoA + Oxygen + 2 NADH + 2 H+ <=> 2-Amino-5-oxocyclohex-1-enecarbonyl-CoA + H2O + 2 NAD+ (R03998, EC 1.14.13.40). Catalysed by anthraniloyl-CoA monooxygenase: mll5434.
  Anthraniloyl-CoA => 2-Amino-5-oxocyclohex-1-enecarbonyl-CoA. Anthraniloyl-CoA + Oxygen + 2 NADPH + 2 H+ <=> 2-Amino-5-oxocyclohex-1-enecarbonyl-CoA + H2O + 2 NADP+ (R03999, EC 1.14.13.40). Catalysed by anthraniloyl-CoA monooxygenase: mll5434.
  Benzoyl phosphate => Benzoate. Benzoyl phosphate + H2O <=> Benzoate + Orthophosphate (R01421, EC 3.6.1.7). Catalysed by acylphosphatase: mll7735.
  Links Ferulate and Feruloyl-CoA. Ferulate + CoA + ATP <=> Feruloyl-CoA + Products of ATP breakdown (R05744, EC 6.2.1.34). Catalysed by trans-feruloyl-CoA synthase: mlr1843.
  Crotonoyl-CoA => (S)-3-Hydroxybutanoyl-CoA. (S)-3-Hydroxybutanoyl-CoA <=> Crotonoyl-CoA + H2O (R03026, EC 4.2.1.17). Catalysed by enoyl-CoA hydratase: mll5584.
  Benzonitrile => Benzamide. Benzonitrile + H2O <=> Benzamide (R05596, EC 4.2.1.84). Catalysed by nitrile hydratase subunit alpha: mll1425; nitrile hydratase subunit beta: mll1423.
  Benzamide => Benzoate. Benzamide + H2O <=> Benzoate + Ammonia (R05590, EC 3.5.1.4). Catalysed by amidase: mlr2310, mlr2975, mlr3187, mlr4825, mlr5350.
  Links 4-Nitrobenzoate and 4-Hydroxylaminobenzoate. 4-Nitrobenzoate + 2 NADPH + 2 H+ <=> 4-Hydroxylaminobenzoate + 2 NADP+ + H2O (R13557, EC 1.7.1.-). Catalysed by 4-nitrobenzoate reductase: mll1278.

Other genes on the map:
  mlr1841: probable enoyl-CoA hydratase [K18383; EC 4.1.2.61]
